# Cellular respiration > oxidative phosphorylation > cytochrome c reductase complex > peptidase component MPP heterodimer

Organism: Lolium perenne
Source: MapMan bin assignment (PLAZA 5.0)

Cellular respiration > oxidative phosphorylation > cytochrome c reductase complex > peptidase component MPP heterodimer > subunit alpha (6):
V3.Lp_chr1_0G17824 V3.Lp_chr1_0G666 V3.Lp_chr3_0G17406 V3.Lp_chr3_0G25498 V3.Lp_chr3_0G8396 V3.Lp_chr7_0.1G9400

Cellular respiration > oxidative phosphorylation > cytochrome c reductase complex > peptidase component MPP heterodimer > subunit beta (2):
- V3.Lp_chr4_0G29856
- V3.Lp_chr3_0G15736

Identifier: 2.4.3.3
Parent bin: Cellular respiration > oxidative phosphorylation > cytochrome c reductase complex
Child terms with annotated genes: Cellular respiration > oxidative phosphorylation > cytochrome c reductase complex > peptidase component MPP heterodimer > subunit alpha (6); Cellular respiration > oxidative phosphorylation > cytochrome c reductase complex > peptidase component MPP heterodimer > subunit beta (2)
